Organism: Catenisphaera adipataccumulans. Proteins placed by automatic annotation (unreviewed entries).

Sub-pathway: D-glyceraldehyde 3-phosphate and glycerone phosphate from D-glucose
Step 2 of 4: glucose-6-phosphate isomerase (EC 5.3.1.9). Genes: pgi (HNQ47_000492, A0A7W8CVR0), HNQ47_000096 (A0A7W8FUG9)
  alpha-D-glucose 6-phosphate = beta-D-fructose 6-phosphate [RHEA:11816]
Step 3 of 4: diphosphate--fructose-6-phosphate 1-phosphotransferase (EC 2.7.1.90). Genes: pfp (HNQ47_000881, A0A7W8FW38)
  beta-D-fructose 6-phosphate + diphosphate = beta-D-fructose 1,6-bisphosphate + phosphate + H(+) [RHEA:13613]
Step 3 of 4: 6-phosphofructokinase (EC 2.7.1.11). Genes: pfkA (HNQ47_000869, A0A7W8CXS5)
  beta-D-fructose 6-phosphate + ATP = beta-D-fructose 1,6-bisphosphate + ADP + H(+) [RHEA:16109]

Sub-pathway: D-glyceraldehyde 3-phosphate from glycerone phosphate
Step 1 of 1: triose-phosphate isomerase (EC 5.3.1.1). Genes: tpiA (HNQ47_000026, A0A7W8CUX2)
  D-glyceraldehyde 3-phosphate = dihydroxyacetone phosphate [RHEA:18585]

Sub-pathway: pyruvate from D-glyceraldehyde 3-phosphate
Step 2 of 5: phosphoglycerate kinase (EC 2.7.2.3). Genes: pgk (HNQ47_000027, A0A7W8CW31)
  (2R)-3-phosphoglycerate + ATP = (2R)-3-phospho-glyceroyl phosphate + ADP [RHEA:14801]
Step 3 of 5: phosphoglycerate mutase (2,3-diphosphoglycerate-dependent) (EC 5.4.2.11); phosphoglycerate mutase (2,3-diphosphoglycerate-independent) (EC 5.4.2.12). Genes: HNQ47_000898 (A0A7W8CWI4)
  (2R)-2-phosphoglycerate = (2R)-3-phosphoglycerate [RHEA:15901]
Step 4 of 5: phosphopyruvate hydratase (EC 4.2.1.11). Genes: eno (HNQ47_000866, A0A7W8FW33)
  (2R)-2-phosphoglycerate = phosphoenolpyruvate + H2O [RHEA:10164]
Step 5 of 5: pyruvate kinase (EC 2.7.1.40). Genes: HNQ47_001837 (A0A7W8CYM4)
  pyruvate + ATP = phosphoenolpyruvate + ADP + H(+) [RHEA:18157]

Not placed at a step:
Other members. Genes: HNQ47_001707 (A0A7W8FVY5)

Pathway: glycolysis (carbohydrate degradation) in Catenisphaera adipataccumulans.
